ecModel_batch (Yeast-Species-GEMs, ec_Lachancea_thermotolerans_GEM): Exchange and demand reactions
Organism: Lachancea thermotolerans
487 reactions.

Boundary reactions, extracellular, leaves the system: (1->3)-beta-D-glucan; (R)-carnitine; (R)-lactate; (R)-mevalonate; (R)-pantothenate; (R,R)-2,3-butanediol; (S)-3-methyl-2-oxopentanoate; (S)-lactate; (S)-malate; 1-(sn-glycero-3-phospho)-1D-myo-inositol; 1-acylglycerophosphocholine; 2'-deoxyadenosine; 2'-deoxyguanosine; 2'-deoxyinosine; 2'-deoxyuridine; 2-isopropylmalate; 2-methylbutanal; 2-methylbutanol; 2-methylbutyl acetate; 2-oxoglutarate; 2-phenylethanol; 3-methylbutanal; 4-aminobenzoate; 5-aminolevulinate; 5-formyltetrahydrofolic acid; 7,8-diaminononanoate; 8-amino-7-oxononanoate; 9H-xanthine; acetaldehyde; acetate; adenine; adenosine 3',5'-bismonophosphate; adenosine; allantoate; allantoin; trehalose; alpha-D-glucosamine 6-phosphate; ammonium; biotin; carbon dioxide; choline; citrate; cytidine; cytosine; D-arabinose; D-fructose; D-galactose; D-galacturonate; D-glucitol; D-mannose; D-ribose; D-xylose; decanoate; deoxycytidine; dTTP; episterol; ergosterol; ethanol; ethanolamine; ethyl acetate; fecosterol; FMN; folate; formate; fumarate; gamma-aminobutyrate; glutathione disulfide; glutathione; glycerol; L-glycine; glycolaldehyde; glyoxylate; guanine; guanosine; H+; hexadecanal; hypoxanthine; indol-3-ylacetaldehyde; inosine; iron(2+); isoamyl acetate; isoamylol; isobutanol; isobutyl acetate; isobutyraldehyde; L-alanine; L-arabinitol; L-arabinose; L-arginine; L-asparagine; L-aspartate; L-cysteine; L-glucitol; L-glutamate; L-glutamine; L-histidine; L-homoserine; L-isoleucine; L-leucine; L-lysine; L-methionine; L-phenylalanine; L-proline; L-serine; L-sorbose; L-threonine; L-tryptophan; L-tyrosine; L-valine; lanosterol; laurate; maltose; myo-inositol; N,N'-diformyldityrosine; nicotinate; NMN; octanoate; ornithine; oxaloacetate; palmitate; palmitoleate; pectin; phenethyl acetate; phenylacetaldehyde; phosphate; potassium; putrescine; pyridoxine; pyruvate; riboflavin; S-adenosyl-L-methionine; S-methyl-L-methionine; sn-glycero-3-phosphocholine; sodium; spermidine; spermine; stearate; succinate; sucrose; sulphate; sulphite; taurine; TDP; thiamine; TMP; thymidine; tryptophol; uracil; urea; uridine.

Boundary reactions, extracellular, leaves the system: H2O; xanthosine; xylitol; zymosterol; 14-demethyllanosterol; ergosta-5,7,22,24(28)-tetraen-3beta-ol; butyrate; hexanoate; oleate; myristate; raffinose; melibiose; cysteamine; methanol; Ala-Gly; 3-oxalomalate(3-); 6-O-alpha-D-glucopyranosyl-D-fructofuranose; 5-dehydro-D-gluconate; D-tagatose; turanose; D-glucose 6-phosphate; alpha-maltotriose; D-glucose 1-phosphate; methyl alpha-D-glucopyranoside; D-Glucosamine; glycerone; Ala-Gln; Ala-Leu; Gly-Gln; Ala-His; Gly-Asn; Ala-Glu; Gly-Met; Ala-Asp; Gly-Glu; Ala-Thr; Met-Ala; L-citrulline; 2-aminobutanoate; choline phosphate; glycerol 1-phosphate; 2-phospho-D-glyceric acid; GMP; 3-phospho-serine; O-phosphonatooxy-D-serine(2-); diphosphate; triphosphate; phosphoenolpyruvate; N(omega)-phospho-L-arginine; carbamoyl phosphate; O-phosphoethanolamine; cysteamine S-phosphate; guanosine 2'-monophosphate; glycerol 2-phosphate(2-); 3'-GMP; 2-phosphoglycolate; 6-phospho-D-gluconate; D-mannose 6-phosphate; 2',3'-cyclic GMP; O(4)-phospho-L-tyrosine; O-phospho-L-threonine; 3-phosphonato-D-glycerate(3-); adenosine 2'-phosphate; 3'-AMP; 2',3'-cyclic AMP; D-mannose 1-phosphate; AMP; N(alpha)-acetyl-L-methionine; L-Methionine S-oxide; 3-sulfino-L-alanine; N-acetyl-L-cysteine; L-cysteate; 2-hydroxyethane-1-sulfonate; acetoacetate; N-acetyl-L-glutamate; UMP; CMP; thymidine 5'-monophosphate; thymidine 3'-monophosphate; cytidine 2'-phosphate; uridine 2'-phosphate; 3'-UMP; 2',3'-cyclic CMP; 2',3'-cyclic UMP; chloride; Cu2(+); Mn(2+); Zn(2+); Mg(2+); Ca(2+).

Boundary reactions, extracellular, closed by default: D-glucose; oxygen; (1->3)-beta-D-glucan; (R)-carnitine; (R)-lactate; (R)-mevalonate; (R)-pantothenate; (R,R)-2,3-butanediol; (S)-3-methyl-2-oxopentanoate; (S)-lactate; (S)-malate; 1-(sn-glycero-3-phospho)-1D-myo-inositol; 1-acylglycerophosphocholine; 2'-deoxyadenosine; 2'-deoxyguanosine; 2'-deoxyinosine; 2'-deoxyuridine; 2-isopropylmalate; 2-methylbutanal; 2-methylbutanol; 2-methylbutyl acetate; 2-oxoglutarate; 2-phenylethanol; 3-methylbutanal; 4-aminobenzoate; 5-aminolevulinate; 5-formyltetrahydrofolic acid; 7,8-diaminononanoate; 8-amino-7-oxononanoate; 9H-xanthine; acetaldehyde; acetate; adenine; adenosine 3',5'-bismonophosphate; adenosine; allantoate; allantoin; trehalose; alpha-D-glucosamine 6-phosphate; biotin; carbon dioxide; choline; citrate; cytidine; cytosine; D-arabinose; D-fructose; D-galactose; D-galacturonate; D-glucitol; D-mannose; D-ribose; D-xylose; decanoate; deoxycytidine; dTTP; episterol; ergosterol; ethanol; ethanolamine; ethyl acetate; fecosterol; FMN; folate; formate; fumarate; gamma-aminobutyrate; glutathione disulfide; glutathione; glycerol; L-glycine; glycolaldehyde; glyoxylate; guanine; guanosine; hexadecanal; hypoxanthine; indol-3-ylacetaldehyde; inosine; isoamyl acetate; isoamylol; isobutanol; isobutyl acetate; isobutyraldehyde; L-alanine; L-arabinitol; L-arabinose; L-arginine; L-asparagine; L-aspartate; L-cysteine; L-glucitol; L-glutamate; L-glutamine; L-histidine; L-homoserine; L-isoleucine; L-leucine; L-lysine; L-methionine; L-phenylalanine; L-proline; L-serine; L-sorbose; L-threonine; L-tryptophan; L-tyrosine; L-valine; lanosterol; laurate; maltose; myo-inositol; N,N'-diformyldityrosine; nicotinate; NMN; octanoate; ornithine; oxaloacetate; palmitate; palmitoleate; pectin; phenethyl acetate; phenylacetaldehyde; putrescine; pyridoxine; pyruvate; riboflavin; S-adenosyl-L-methionine; S-methyl-L-methionine; sn-glycero-3-phosphocholine; spermidine; spermine; stearate; succinate; sucrose; sulphite; taurine; TDP; thiamine; TMP; thymidine; tryptophol; uracil; urea; uridine; xanthosine; xylitol; zymosterol; 14-demethyllanosterol; ergosta-5,7,22,24(28)-tetraen-3beta-ol.

Boundary reactions, extracellular, closed by default: butyrate; hexanoate; oleate; myristate; raffinose; melibiose; cysteamine; methanol; Ala-Gly; 3-oxalomalate(3-); 6-O-alpha-D-glucopyranosyl-D-fructofuranose; 5-dehydro-D-gluconate; D-tagatose; turanose; D-glucose 6-phosphate; alpha-maltotriose; D-glucose 1-phosphate; methyl alpha-D-glucopyranoside; D-Glucosamine; glycerone; Ala-Gln; Ala-Leu; Gly-Gln; Ala-His; Gly-Asn; Ala-Glu; Gly-Met; Ala-Asp; Gly-Glu; Ala-Thr; Met-Ala; L-citrulline; 2-aminobutanoate; choline phosphate; glycerol 1-phosphate; 2-phospho-D-glyceric acid; GMP; 3-phospho-serine; O-phosphonatooxy-D-serine(2-); diphosphate; triphosphate; phosphoenolpyruvate; N(omega)-phospho-L-arginine; carbamoyl phosphate; O-phosphoethanolamine; cysteamine S-phosphate; guanosine 2'-monophosphate; glycerol 2-phosphate(2-); 3'-GMP; 2-phosphoglycolate; 6-phospho-D-gluconate; D-mannose 6-phosphate; 2',3'-cyclic GMP; O(4)-phospho-L-tyrosine; O-phospho-L-threonine; 3-phosphonato-D-glycerate(3-); adenosine 2'-phosphate; 3'-AMP; 2',3'-cyclic AMP; D-mannose 1-phosphate; AMP; N(alpha)-acetyl-L-methionine; L-Methionine S-oxide; 3-sulfino-L-alanine; N-acetyl-L-cysteine; L-cysteate; 2-hydroxyethane-1-sulfonate; acetoacetate; N-acetyl-L-glutamate; UMP; CMP; thymidine 5'-monophosphate; thymidine 3'-monophosphate; cytidine 2'-phosphate; uridine 2'-phosphate; 3'-UMP; 2',3'-cyclic CMP; 2',3'-cyclic UMP.

Boundary reactions, cytoplasm, leaves the system: biomass.

Boundary reactions, extracellular, enters the system: ammonium; D-glucose; H+; iron(2+); oxygen; phosphate; potassium; sodium; sulphate; H2O; chloride; Cu2(+); Mn(2+); Zn(2+); Mg(2+); Ca(2+).

Boundary reactions, cytoplasm, closed by default: biomass.

Boundary reactions, cytoplasm, enters the system: prot_pool.